Organism: Escherichia coli O157:H7. Proteins placed by automatic annotation (unreviewed entries).

Sub-pathway: 2-amino-4-hydroxy-6-hydroxymethyl-7,8-dihydropteridine diphosphate from 7,8-dihydroneopterin triphosphate
Step 3 of 4: dihydroneopterin aldolase (EC 4.1.2.25); 7,8-dihydroneopterin epimerase (EC 5.1.99.8). Genes: folB (ECs_3941, Q8XBL2)
  7,8-dihydroneopterin = 6-hydroxymethyl-7,8-dihydropterin + glycolaldehyde [RHEA:10540]
  7,8-dihydroneopterin = 7,8-dihydromonapterin [RHEA:45328]

Sub-pathway: 7,8-dihydrofolate from 2-amino-4-hydroxy-6-hydroxymethyl-7,8-dihydropteridine diphosphate and 4-aminobenzoate
Step 1 of 2: dihydropteroate synthase (EC 2.5.1.15). Genes: sul2 (F2WK63), folP (ECs_4056, Q8X9L1)
  (7,8-dihydropterin-6-yl)methyl diphosphate + 4-aminobenzoate = 7,8-dihydropteroate + diphosphate [RHEA:19949]
Step 2 of 2: tetrahydrofolate synthase (EC 6.3.2.17); dihydrofolate synthase (EC 6.3.2.12). Genes: folC (ECs_3199, Q8XCR3)
  (6S)-5,6,7,8-tetrahydrofolyl-(gamma-L-Glu)(n) + L-glutamate + ATP = (6S)-5,6,7,8-tetrahydrofolyl-(gamma-L-Glu)(n+1) + ADP + phosphate + H(+) [RHEA:10580]
  7,8-dihydropteroate + L-glutamate + ATP = 7,8-dihydrofolate + ADP + phosphate + H(+) [RHEA:23584]
  10-formyltetrahydrofolyl-(gamma-L-Glu)(n) + L-glutamate + ATP = 10-formyltetrahydrofolyl-(gamma-L-Glu)(n+1) + ADP + phosphate + H(+) [RHEA:51904]
  (6R)-5,10-methylenetetrahydrofolyl-(gamma-L-Glu)(n) + L-glutamate + ATP = (6R)-5,10-methylenetetrahydrofolyl-(gamma-L-Glu)(n+1) + ADP + phosphate + H(+) [RHEA:51912]

Not placed at a step:
Other members. Genes: folK (ECs_0146, Q8X911), folA (ECs_0051, Q8XA18)

Pathway: tetrahydrofolate biosynthesis (cofactor biosynthesis) in Escherichia coli O157:H7.
